S-adenosyl-L-methionine biosynthesis in Cellulomonas humilata

Class: Amino-acid biosynthesis. Proteins placed by automatic annotation (unreviewed entries).

Sub-pathway: S-adenosyl-L-methionine from L-methionine
Step 1 of 1: methionine adenosyltransferase (EC 2.5.1.6). Genes: metK (HP550_10525, A0A7Y6A0S0)
  L-methionine + ATP + H2O = S-adenosyl-L-methionine + phosphate + diphosphate [RHEA:21080]
